Organism: Mycolicibacterium elephantis DSM 44368. Proteins placed by automatic annotation (unreviewed entries).

Sub-pathway: L-homocysteine from S-adenosyl-L-homocysteine
Step 1 of 1: adenosylhomocysteinase (EC 3.13.2.1). Genes: ahcY (MELE44368_21475, A0A439DSR4)
  S-adenosyl-L-homocysteine + H2O = L-homocysteine + adenosine [RHEA:21708]

Pathway: L-homocysteine biosynthesis (amino-acid biosynthesis) in Mycolicibacterium elephantis DSM 44368.
